Coenzyme A biosynthesis in Pseudolactococcus plantarum

Class: Cofactor biosynthesis. Proteins placed by automatic annotation (unreviewed entries).

Sub-pathway: CoA from (R)-pantothenate
Step 1 of 5: pantothenate kinase (EC 2.7.1.33). Genes: coaA (RU87_GL001581, A0A2A5S005)
  (R)-pantothenate + ATP = (R)-4'-phosphopantothenate + ADP + H(+) [RHEA:16373]
Step 4 of 5: pantetheine-phosphate adenylyltransferase (EC 2.7.7.3). Genes: coaD (RU87_GL001324, A0A2A5S078)
  (R)-4'-phosphopantetheine + ATP + H(+) = 3'-dephospho-CoA + diphosphate [RHEA:19801]
Step 5 of 5: dephospho-CoA kinase (EC 2.7.1.24). Genes: coaE (RU87_GL000867, A0A2A5S2H0)
  3'-dephospho-CoA + ATP = ADP + CoA + H(+) [RHEA:18245]
